Organism: Martinezella jaguaris. Proteins placed by automatic annotation (unreviewed entries).

Sub-pathway: L-ectoine from L-aspartate 4-semialdehyde
Step 1 of 3: diaminobutyrate--2-oxoglutarate transaminase (EC 2.6.1.76). Genes: ectB (CCGE525_35370, A0A387FZJ9), ectB (CCGE525_35535, A0A387G0N5)
  L-2,4-diaminobutanoate + 2-oxoglutarate = L-aspartate 4-semialdehyde + L-glutamate [RHEA:11160]
Step 3 of 3: ectoine synthase (EC 4.2.1.108). Genes: ectC (CCGE525_34425, A0A387G940)
  (2S)-4-acetamido-2-aminobutanoate = L-ectoine + H2O [RHEA:17281]

Pathway: ectoine biosynthesis (amine and polyamine biosynthesis) in Martinezella jaguaris.
